One subsystem of Gut microbiome atlas model msp_0354, a genome-scale metabolic model of unclassified Christensenellaceae-Catabacteriaceae (metagenomic species pangenome msp_0354): 3 reactions.
The model file names no subsystems; reactions are grouped by the subsystem or pathway that their identifiers have in BiGG, VMH, KEGG or MetaCyc, so a group may be only a fragment of its pathway.

1. 4-Hydroxy-4-carboxymethyl-2-oxoglutarate pyruvate-lyase, EC 4.1.3.17
   4-Carboxy-4-hydroxy-2-oxoadipate => Pyruvate + Oxaloacetate  (cytosol)

2. 4-Hydroxy-4-methyl-2-oxoglutarate pyruvate-lyase, EC 4.1.3.17
   2 Pyruvate => Parapyruvate  (cytosol)

3. 4-Carboxymuconolactone carboxy-lyase, EC 4.1.1.44
   H+ + 4-Carboxymuconolactone <=> CO2 + 3-oxoadipate-enol-lactone  (cytosol)

Subsystem: Benzoate degradation